A KEGG organism pathway
Organism: Enterobacter soli (Prokaryotes > Bacteria > Enterobacteria > Enterobacter)
Projected from a reference pathway through KEGG orthologs, so not all of it need apply to this organism.

Reaction sequence 1
(1) D-Fructose 6-phosphate <=> D-Mannose 6-phosphate. D-Mannose 6-phosphate <=> D-Fructose 6-phosphate (R00772, EC 5.3.1.8). Catalysed by mannose-6-phosphate isomerase: Entas_1853.
(2) D-Mannose 6-phosphate <=> D-Mannose 1-phosphate (R01818, EC 5.4.2.8). Catalysed by phosphomannomutase: Entas_2807, Entas_2815.
(3) D-Mannose 1-phosphate => GDP-mannose. GTP + D-Mannose 1-phosphate <=> Diphosphate + GDP-mannose (R00885, EC 2.7.7.13). Catalysed by mannose-1-phosphate guanylyltransferase: Entas_2808, Entas_2816.

Reaction sequence 2
(1) GDP-mannose => GDP-4-dehydro-6-deoxy-D-mannose. GDP-mannose <=> GDP-4-dehydro-6-deoxy-D-mannose + H2O (R00888, EC 4.2.1.47). Catalysed by GDPmannose 4,6-dehydratase: Entas_2820.
(2) GDP-4-dehydro-6-deoxy-D-mannose => GDP-L-fucose. GDP-L-fucose + NADP+ <=> GDP-4-dehydro-6-deoxy-D-mannose + NADPH + H+ (R05692, EC 1.1.1.271). Catalysed by GDP-L-fucose synthase: Entas_2819.

Further reactions
D-Fructose => D-Fructose 6-phosphate. ATP + D-Fructose <=> ADP + D-Fructose 6-phosphate (R00760, EC 2.7.1.4). Catalysed by fructokinase: Entas_0892, Entas_2261.
D-Fructose 6-phosphate => D-Fructose 1,6-bisphosphate. ATP + D-Fructose 6-phosphate <=> ADP + D-Fructose 1,6-bisphosphate (R00756, EC 2.7.1.11). Catalysed by 6-phosphofructokinase 1: Entas_4352; 6-phosphofructokinase 2: Entas_1739.
D-Fructose 1,6-bisphosphate => D-Fructose 6-phosphate. D-Fructose 1,6-bisphosphate + H2O <=> D-Fructose 6-phosphate + Orthophosphate (R00762, EC 3.1.3.11). Catalysed by fructose-1,6-bisphosphatase II: Entas_4344; fructose-1,6-bisphosphatase I: Entas_0446.
D-Fructose 1,6-bisphosphate <=> D-Glyceraldehyde 3-phosphate. D-Fructose 1,6-bisphosphate <=> Glycerone phosphate + D-Glyceraldehyde 3-phosphate (R01068, EC 4.1.2.13). Catalysed by fructose-bisphosphate aldolase, class II: Entas_0319, Entas_3602; fructose-bisphosphate aldolase, class I: Entas_2865.
D-Glyceraldehyde 3-phosphate <=> Glycerone phosphate (R01015, EC 5.3.1.1). Catalysed by triosephosphate isomerase (TIM): Entas_4348.
D-Fructose 1-phosphate <=> Glycerone phosphate + D-Glyceraldehyde (R02568, EC 4.1.2.13). Catalysed by fructose-bisphosphate aldolase, class II: Entas_0319, Entas_3602; fructose-bisphosphate aldolase, class I: Entas_2865.
D-Fructose 1-phosphate => D-Fructose 1,6-bisphosphate. ATP + D-Fructose 1-phosphate <=> ADP + D-Fructose 1,6-bisphosphate (R13203, EC 2.7.1.56). Catalysed by 1-phosphofructokinase: Entas_2933.
D-Fructose => D-Fructose 1-phosphate. Protein N(pi)-phospho-L-histidine + D-Fructose <=> Protein histidine + D-Fructose 1-phosphate (R03232, EC 2.7.1.202). Catalysed by fructose PTS system EIIBC or EIIC component: Entas_2932.
D-Mannose => D-Mannose 6-phosphate. Protein N(pi)-phospho-L-histidine + D-Mannose <=> Protein histidine + D-Mannose 6-phosphate (R02630, EC 2.7.1.191). Catalysed by mannose PTS system EIIAB component: Entas_2524; mannose PTS system EIIC component: Entas_2525; mannose PTS system EIID component: Entas_2526.
(Alginate)n <=> Oligouronide with 4-deoxy-alpha-L-erythro-hex-4-enopyranuronosyl group (R03706, EC 4.2.2.3). Catalysed by poly(beta-D-mannuronate) lyase: Entas_2195.
2-(alpha-D-Mannosyl)-3-phosphoglycerate => 2-O-(alpha-D-Mannosyl)-D-glycerate. 2-(alpha-D-Mannosyl)-3-phosphoglycerate + H2O <=> 2-O-(alpha-D-Mannosyl)-D-glycerate + Orthophosphate (R05790, EC 3.1.3.70). Catalysed by mannosyl-3-phosphoglycerate phosphatase: Entas_2750.
L-Rhamnose <=> L-Rhamnulose (R02437, EC 5.3.1.14). Catalysed by L-rhamnose isomerase: Entas_4364.
L-Rhamnulose => L-Rhamnulose 1-phosphate. ATP + L-Rhamnulose <=> ADP + L-Rhamnulose 1-phosphate (R03014, EC 2.7.1.5). Catalysed by rhamnulokinase: Entas_4363.
L-Rhamnulose 1-phosphate => (S)-Lactaldehyde + Glycerone phosphate. L-Rhamnulose 1-phosphate <=> Glycerone phosphate + (S)-Lactaldehyde (R02263, EC 4.1.2.19). Catalysed by rhamnulose-1-phosphate aldolase: Entas_3341.
alpha-D-Glucose <=> D-Fructose (R00878, EC 5.3.1.5). Catalysed by xylose isomerase: Entas_0177.
D-Sorbitol => Sorbitol 6-phosphate. Protein N(pi)-phospho-L-histidine + D-Sorbitol <=> Protein histidine + Sorbitol 6-phosphate (R05820, EC 2.7.1.198). Catalysed by glucitol/sorbitol PTS system EIIA component: Entas_3414; glucitol/sorbitol PTS system EIIB component: Entas_3413; glucitol/sorbitol PTS system EIIC component: Entas_3412.
Sorbitol 6-phosphate <=> D-Fructose 6-phosphate. Sorbitol 6-phosphate + NAD+ <=> D-Fructose 6-phosphate + NADH + H+ (R07133, EC 1.1.1.140). Catalysed by sorbitol-6-phosphate 2-dehydrogenase: Entas_3415.
D-Allose => D-Allose 6-phosphate. ATP + D-Allose <=> ADP + D-Allose 6-phosphate (R03576, EC 2.7.1.55). Catalysed by allose kinase: Entas_0325.
D-Allose 6-phosphate <=> D-Allulose 6-phosphate (R09030, EC 5.3.1.6). Catalysed by ribose 5-phosphate isomerase B: Entas_0331.
D-Allulose 6-phosphate <=> D-Fructose 6-phosphate (R09031, EC 5.1.3.-). Catalysed by D-allulose-6-phosphate 3-epimerase: Entas_0326.
D-Mannitol 1-phosphate <=> D-Fructose 6-phosphate. D-Mannitol 1-phosphate + NAD+ <=> D-Fructose 6-phosphate + NADH + H+ (R00758, EC 1.1.1.17). Catalysed by mannitol-1-phosphate 5-dehydrogenase: Entas_0144.
D-Mannitol 1-phosphate <=> Mannitol. D-Mannitol 1-phosphate + H2O <=> Mannitol + Orthophosphate (R02167, EC 3.1.3.22). Catalysed by mannitol-1-/sugar-/sorbitol-6-phosphatase: Entas_3009; mannitol-1-/sugar-/sorbitol-6-/2-deoxyglucose-6-phosphatase: Entas_1735.
Mannitol => D-Mannitol 1-phosphate. Protein N(pi)-phospho-L-histidine + Mannitol <=> Protein histidine + D-Mannitol 1-phosphate (R02704, EC 2.7.1.197). Catalysed by mannitol PTS system EIICBA or EIICB component: Entas_0145.

Name of this pathway: Fructose and mannose metabolism - Enterobacter soli
KEGG pathway eas00051
Class: Metabolism > Carbohydrate metabolism

Modules complete in this genome
GDP-L-Fuc biosynthesis, GDP-Man => GDP-L-Fuc (M01016)
GDP-Man biosynthesis, Fru-6P => GDP-Man (M01000)
